Glycerophospholipid metabolism in Lactobacillus kimchicus JCM 15530
Subsystem of EMBL GEMs Lactobacillus kimchicus JCM 15530, a genome-scale metabolic model of Lactobacillus kimchicus JCM 15530. It holds 117 reactions and 9 genes.
The model file names no subsystems; reactions are grouped by the subsystem or pathway that their identifiers have in BiGG, VMH, KEGG or MetaCyc, so a group may be only a fragment of its pathway.

- 2-Acyl-sn-glycero-3-phosphoethanolamine (n-C16:0) + ATP + Hexadecanoate (n-C16:0) => AMP + Phosphatidylethanolamine (dihexadecanoyl, n-C16:0) + Diphosphate in the cytosol. 2-acyl-glycerophospho-ethanolamine acyltransferase (n-C16:0) (EC 2.3.1.40), no gene assigned.
- Dodecanoyl-ACP (n-C12:0ACP) + H+ + Phosphate => Acyl carrier protein + Dodecanoly-phosphate (n-C12:0) in the cytosol. Acyl-(acyl carrier protein):phosphate acyltransferase (C12:0), encoded by WP_054660506.1.
- Dodecanoly-phosphate (n-C12:0) + Glycerol 3-phosphate => 1-dodecanoyl-sn-glycerol 3-phosphate + H+ + Phosphate in the cytosol. Acyl-phosphate:glycerol-3-phosphate acyltransferase (C12:0), encoded by WP_054659525.1.
- 1-dodecanoyl-sn-glycerol 3-phosphate + Dodecanoyl-ACP (n-C12:0ACP) => Acyl carrier protein + 1,2-didodecanoyl-sn-glycerol 3-phosphate in the cytosol. 1-tetradecanoyl-sn-glycerol 3-phosphate O-acyltransferase (n-C12:0) (EC 2.3.1.51), no gene assigned.
- CTP + H+ + 1,2-didodecanoyl-sn-glycerol 3-phosphate => CDP-1,2-didodecanoylglycerol + Diphosphate in the cytosol. CDP-diacylglycerol synthetase (n-C12:0) (EC 2.7.7.41), encoded by WP_056943025.1.
- CDP-1,2-didodecanoylglycerol + Glycerol 3-phosphate => CMP + H+ + Phosphatidylglycerophosphate (didodecanoyl, n-C12:0) in the cytosol. Phosphatidylglycerol synthase (n-C12:0) (EC 2.7.8.5), no gene assigned.
- H2O + Phosphatidylglycerophosphate (didodecanoyl, n-C12:0) => Phosphatidylglycerol (didodecanoyl, n-C12:0) + Phosphate in the cytosol. Phosphatidylglycerol phosphate phosphatase (n-C14:0) (EC 3.1.3.27), encoded by WP_056942622.1.
- CDP-1,2-didodecanoylglycerol + L-Serine => CMP + H+ + Phosphatidylserine (didodecanoyl, n-C12:0) in the cytosol. Phosphatidylserine syntase (n-C12:0) (EC 2.7.8.8), no gene assigned.
- H+ + Phosphatidylserine (didodecanoyl, n-C12:0) => CO2 + Phosphatidylethanolamine (didodecanoyl, n-C12:0) in the cytosol. Phosphatidylserine decarboxylase (n-C12:0) (EC 4.1.1.65), no gene assigned.
- H2O + 1,2-didodecanoyl-sn-glycerol 3-phosphate => 1,2-Diacyl-sn-glycerol (didodecanoyl, n-C12:0) + Phosphate in the cytosol. Phosphatidate phosphatase (n-C12:0), encoded by WP_056942622.1.
- 1,2-Diacyl-sn-glycerol (didodecanoyl, n-C12:0) + ATP => ADP + H+ + 1,2-didodecanoyl-sn-glycerol 3-phosphate in the cytosol. Diacylglycerol kinase (n-C12:0), encoded by WP_056942120.1.
- H+ + Myristoyl-ACP (n-C14:0ACP) + Phosphate => Acyl carrier protein + Tetradecanoyl-phosphate (n-C14:0) in the cytosol. Acyl-(acyl carrier protein):phosphate acyltransferase (C14:0), encoded by WP_054660506.1.
- Glycerol 3-phosphate + Tetradecanoyl-phosphate (n-C14:0) => 1-tetradecanoyl-sn-glycerol 3-phosphate + H+ + Phosphate in the cytosol. Acyl-phosphate:glycerol-3-phosphate acyltransferase (C14:0), encoded by WP_054659525.1.
- 1-tetradecanoyl-sn-glycerol 3-phosphate + Myristoyl-ACP (n-C14:0ACP) => Acyl carrier protein + 1,2-ditetradecanoyl-sn-glycerol 3-phosphate in the cytosol. 1-tetradecanoyl-sn-glycerol 3-phosphate O-acyltransferase (n-C14:0) (EC 2.3.1.51), no gene assigned.
- CTP + H+ + 1,2-ditetradecanoyl-sn-glycerol 3-phosphate => CDP-1,2-ditetradecanoylglycerol + Diphosphate in the cytosol. CDP-diacylglycerol synthetase (n-C14:0) (EC 2.7.7.41), encoded by WP_056943025.1.
- CDP-1,2-ditetradecanoylglycerol + Glycerol 3-phosphate => CMP + H+ + Phosphatidylglycerophosphate (ditetradecanoyl, n-C14:0) in the cytosol. Phosphatidylglycerol synthase (n-C14:0), no gene assigned.
- H2O + Phosphatidylglycerophosphate (ditetradecanoyl, n-C14:0) => Phosphatidylglycerol (ditetradecanoyl, n-C14:0) + Phosphate in the cytosol. Phosphatidylglycerol phosphate phosphatase (n-C14:0), encoded by WP_056942622.1.
- H2O + 1,2-ditetradecanoyl-sn-glycerol 3-phosphate => 1,2-Diacyl-sn-glycerol (ditetradecanoyl, n-C14:0) + Phosphate in the cytosol. Phosphatidate phosphatase (n-C14:0), encoded by WP_056942622.1.
- 1,2-Diacyl-sn-glycerol (ditetradecanoyl, n-C14:0) + ATP => ADP + H+ + 1,2-ditetradecanoyl-sn-glycerol 3-phosphate in the cytosol. Diacylglycerol kinase (n-C14:0), encoded by WP_056942120.1.
- H+ + Phosphate + Cis-tetradec-7-enoyl-[acyl-carrier protein] (n-C14:1) => Acyl carrier protein + Tetradecanoyl-phosphate (n-C14:1) in the cytosol. Acyl-(acyl carrier protein):phosphate acyltransferase (C14:1), encoded by WP_054660506.1.
- H2O + Tetradecanoyl-phosphate (n-C14:1) => 2 H+ + Phosphate + Tetradecenoate (n-C14:1) in the cytosol. Acylphosphatase (C14:1), no gene assigned.
- H+ + Palmitoyl-ACP (n-C16:0ACP) + Phosphate => Acyl carrier protein + Hexadecanoyl-phosphate (n-C16:0) in the cytosol. Acyl-(acyl carrier protein):phosphate acyltransferase (C16:0), encoded by WP_054660506.1.
- Glycerol 3-phosphate + Hexadecanoyl-phosphate (n-C16:0) => 1-hexadecanoyl-sn-glycerol 3-phosphate + H+ + Phosphate in the cytosol. Acyl-phosphate:glycerol-3-phosphate acyltransferase (C16:0), encoded by WP_054659525.1.
- 1-hexadecanoyl-sn-glycerol 3-phosphate + Palmitoyl-ACP (n-C16:0ACP) => Acyl carrier protein + 1,2-dihexadecanoyl-sn-glycerol 3-phosphate in the cytosol. 1-hexadecanoyl-sn-glycerol 3-phosphate O-acyltransferase (n-C16:0) (EC 2.3.1.51), no gene assigned.
- CTP + H+ + 1,2-dihexadecanoyl-sn-glycerol 3-phosphate => CDP-1,2-dihexadecanoylglycerol + Diphosphate in the cytosol. CDP-diacylglycerol synthetase (n-C16:0) (EC 2.7.7.41), encoded by WP_056943025.1.
- CDP-1,2-dihexadecanoylglycerol + Glycerol 3-phosphate => CMP + H+ + Phosphatidylglycerophosphate (dihexadecanoyl, n-C16:0) in the cytosol. Phosphatidylglycerol synthase (n-C16:0) (EC 2.7.8.5), no gene assigned.
- H2O + Phosphatidylglycerophosphate (dihexadecanoyl, n-C16:0) => Phosphatidylglycerol (dihexadecanoyl, n-C16:0) + Phosphate in the cytosol. Phosphatidylglycerol phosphate phosphatase (n-C16:0) (EC 3.1.3.27), encoded by WP_056942622.1.
- H2O + 1,2-dihexadecanoyl-sn-glycerol 3-phosphate => 1,2-Diacyl-sn-glycerol (dihexadecanoyl, n-C16:0) + Phosphate in the cytosol. Phosphatidate phosphatase (n-C16:0) (EC 3.1.3.4), encoded by WP_056942622.1.
- 1,2-Diacyl-sn-glycerol (dihexadecanoyl, n-C16:0) + ATP => ADP + H+ + 1,2-dihexadecanoyl-sn-glycerol 3-phosphate in the cytosol. Diacylglycerol kinase (n-C16:0) (EC 2.7.1.107), encoded by WP_056942120.1.
- H+ + Cis-hexadec-9-enoyl-[acyl-carrier protein] (n-C16:1) + Phosphate => Acyl carrier protein + Hexadecanoyl-phosphate (n-C16:1) in the cytosol. Acyl-(acyl carrier protein):phosphate acyltransferase (C16:1), encoded by WP_054660506.1.
- Glycerol 3-phosphate + Hexadecanoyl-phosphate (n-C16:1) => 1-hexadec-9-enoyl-sn-glycerol 3-phosphate + H+ + Phosphate in the cytosol. Acyl-phosphate:glycerol-3-phosphate acyltransferase (C16:1), encoded by WP_054659525.1.
- 1-hexadec-9-enoyl-sn-glycerol 3-phosphate + Cis-hexadec-9-enoyl-[acyl-carrier protein] (n-C16:1) => Acyl carrier protein + 1,2-dihexadec-9-enoyl-sn-glycerol 3-phosphate in the cytosol. 1-hexadec-7-enoyl-sn-glycerol 3-phosphate O-acyltransferase (n-C16:1) (EC 2.3.1.51), no gene assigned.
- CTP + H+ + 1,2-dihexadec-9-enoyl-sn-glycerol 3-phosphate => CDP-1,2-dihexadec-9-enoylglycerol + Diphosphate in the cytosol. CDP-diacylglycerol synthetase (n-C16:1) (EC 2.7.7.41), encoded by WP_056943025.1.
- CDP-1,2-dihexadec-9-enoylglycerol + Glycerol 3-phosphate => CMP + H+ + Phosphatidylglycerophosphate (dihexadec-9-enoyl, n-C16:1) in the cytosol. Phosphatidylglycerol synthase (n-C16:1) (EC 2.7.8.5), no gene assigned.
- H2O + Phosphatidylglycerophosphate (dihexadec-9-enoyl, n-C16:1) => Phosphatidylglycerol (dihexadec-9-enoyl, n-C16:1) + Phosphate in the cytosol. Phosphatidylglycerol phosphate phosphatase (n-C16:1) (EC 3.1.3.27), encoded by WP_056942622.1.
- H2O + 1,2-dihexadec-9-enoyl-sn-glycerol 3-phosphate => 1,2-Diacyl-sn-glycerol (dihexadec-9-enoyl, n-C16:1) + Phosphate in the cytosol. Phosphatidate phosphatase (n-C16:1), encoded by WP_056942622.1.
- 1,2-Diacyl-sn-glycerol (dihexadec-9-enoyl, n-C16:1) + ATP => ADP + H+ + 1,2-dihexadec-9-enoyl-sn-glycerol 3-phosphate in the cytosol. Diacylglycerol kinase (n-C16:1), encoded by WP_056942120.1.
- H+ + Octadecanoyl-ACP (n-C18:0ACP) + Phosphate => Acyl carrier protein + Octadecanoyl-phosphate (n-C18:0) in the cytosol. Acyl-(acyl carrier protein):phosphate acyltransferase (C18:0), encoded by WP_054660506.1.
- Glycerol 3-phosphate + Octadecanoyl-phosphate (n-C18:0) => 1-octadecanoyl-sn-glycerol 3-phosphate + H+ + Phosphate in the cytosol. Acyl-phosphate:glycerol-3-phosphate acyltransferase (C18:0), encoded by WP_054659525.1.
- 1-octadecanoyl-sn-glycerol 3-phosphate + Octadecanoyl-ACP (n-C18:0ACP) => Acyl carrier protein + 1,2-dioctadecanoyl-sn-glycerol 3-phosphate in the cytosol. 1-octadecanoyl-sn-glycerol 3-phosphate O-acyltransferase (n-C18:0) (EC 2.3.1.51), no gene assigned.
- CTP + H+ + 1,2-dioctadecanoyl-sn-glycerol 3-phosphate => CDP-1,2-dioctadecanoylglycerol + Diphosphate in the cytosol. CDP-diacylglycerol synthetase (n-C18:0) (EC 2.7.7.41), encoded by WP_056943025.1.
- CDP-1,2-dioctadecanoylglycerol + Glycerol 3-phosphate => CMP + H+ + Phosphatidylglycerophosphate (dioctadecanoyl, n-C18:0) in the cytosol. Phosphatidylglycerol synthase (n-C18:0) (EC 2.7.8.5), no gene assigned.
- H2O + Phosphatidylglycerophosphate (dioctadecanoyl, n-C18:0) => Phosphatidylglycerol (dioctadecanoyl, n-C18:0) + Phosphate in the cytosol. Phosphatidylglycerol phosphate phosphatase (n-C18:0) (EC 3.1.3.27), encoded by WP_056942622.1.
- CDP-1,2-dioctadecanoylglycerol + L-Serine => CMP + H+ + Phosphatidylserine (dioctadecanoyl, n-C18:0) in the cytosol. Phosphatidylserine syntase (n-C18:0) (EC 2.7.8.8), no gene assigned.
- H+ + Phosphatidylserine (dioctadecanoyl, n-C18:0) => CO2 + Phosphatidylethanolamine (dioctadecanoyl, n-C18:0) in the cytosol. Phosphatidylserine decarboxylase (n-C18:0) (EC 4.1.1.65), no gene assigned.
- H2O + 1,2-dioctadecanoyl-sn-glycerol 3-phosphate => 1,2-Diacyl-sn-glycerol (dioctadecanoyl, n-C18:0) + Phosphate in the cytosol. Phosphatidate phosphatase (n-C18:0), encoded by WP_056942622.1.
- 1,2-Diacyl-sn-glycerol (dioctadecanoyl, n-C18:0) + ATP => ADP + H+ + 1,2-dioctadecanoyl-sn-glycerol 3-phosphate in the cytosol. Diacylglycerol kinase (n-C18:0), encoded by WP_056942120.1.
- H+ + Cis-octadec-11-enoyl-[acyl-carrier protein] (n-C18:1) + Phosphate => Acyl carrier protein + Octadecanoyl-phosphate (n-C18:1) in the cytosol. Acyl-(acyl carrier protein):phosphate acyltransferase (C18:1), encoded by WP_054660506.1.
- Glycerol 3-phosphate + Octadecanoyl-phosphate (n-C18:1) => 1-octadec-11-enoyl-sn-glycerol 3-phosphate + H+ + Phosphate in the cytosol. Acyl-phosphate:glycerol-3-phosphate acyltransferase (C18:1), encoded by WP_054659525.1.
- 1-octadec-11-enoyl-sn-glycerol 3-phosphate + Cis-octadec-11-enoyl-[acyl-carrier protein] (n-C18:1) => Acyl carrier protein + 1,2-dioctadec-11-enoyl-sn-glycerol 3-phosphate in the cytosol. 1-octadec-7-enoyl-sn-glycerol 3-phosphate O-acyltransferase (n-C18:1) (EC 2.3.1.51), no gene assigned.
- CTP + H+ + 1,2-dioctadec-11-enoyl-sn-glycerol 3-phosphate => CDP-1,2-dioctadec-11-enoylglycerol + Diphosphate in the cytosol. CDP-diacylglycerol synthetase (n-C18:1) (EC 2.7.7.41), encoded by WP_056943025.1.
- CDP-1,2-dioctadec-11-enoylglycerol + Glycerol 3-phosphate => CMP + H+ + Phosphatidylglycerophosphate (dioctadec-11-enoyl, n-C18:1) in the cytosol. Phosphatidylglycerol synthase (n-C18:1) (EC 2.7.8.5), no gene assigned.
- H2O + Phosphatidylglycerophosphate (dioctadec-11-enoyl, n-C18:1) => Phosphatidylglycerol (dioctadec-11-enoyl, n-C18:1) + Phosphate in the cytosol. Phosphatidylglycerol phosphate phosphatase (n-C18:1) (EC 3.1.3.27), encoded by WP_056942622.1.
- CDP-1,2-dioctadec-11-enoylglycerol + L-Serine => CMP + H+ + Phosphatidylserine (dioctadec-11-enoyl, n-C18:1) in the cytosol. Phosphatidylserine syntase (n-C18:1) (EC 2.7.8.8), no gene assigned.
- H+ + Phosphatidylserine (dioctadec-11-enoyl, n-C18:1) => CO2 + Phosphatidylethanolamine (dioctadec-11-enoyl, n-C18:1) in the cytosol. Phosphatidylserine decarboxylase (n-C18:1) (EC 4.1.1.65), no gene assigned.
- H2O + 1,2-dioctadec-11-enoyl-sn-glycerol 3-phosphate => 1,2-Diacyl-sn-glycerol (dioctadec-11-enoyl, n-C18:1) + Phosphate in the cytosol. Phosphatidate phosphatase (n-C18:1), encoded by WP_056942622.1.
- 1,2-Diacyl-sn-glycerol (dioctadec-11-enoyl, n-C18:1) + ATP => ADP + H+ + 1,2-dioctadec-11-enoyl-sn-glycerol 3-phosphate in the cytosol. Diacylglycerol kinase (n-C18:1), encoded by WP_056942120.1.
- Acetol + H+ + Nicotinamide adenine dinucleotide - reduced => (R)-Propane-1,2-diol + Nicotinamide adenine dinucleotide in the cytosol. Aldose reductase (acetol), encoded by WP_056942107.1.
- 2-dodecanoyl-sn-glycerol 3-phosphate + H2O => Dodecanoate (n-C12:0) + Glycerol 3-phosphate + 2 H+ in the cytosol. Lysophospholipase L2 (2-acylglycerophosphotidate, n-C12:0) (EC 3.1.1.5), no gene assigned.
- Dodecanoyl-ACP (n-C12:0ACP) + Glycerol 3-phosphate => 1-dodecanoyl-sn-glycerol 3-phosphate + Acyl carrier protein in the cytosol. Glycerol-3-phosphate acyltransferase (C12:0) (EC 2.3.1.15), encoded by WP_054660506.1.
- Glycerol 3-phosphate + Myristoyl-ACP (n-C14:0ACP) => 1-tetradecanoyl-sn-glycerol 3-phosphate + Acyl carrier protein in the cytosol. Glycerol-3-phosphate acyltransferase (C14:0) (EC 2.3.1.15), encoded by WP_054660506.1.
- Glycerol 3-phosphate + Palmitoyl-ACP (n-C16:0ACP) => 1-hexadecanoyl-sn-glycerol 3-phosphate + Acyl carrier protein in the cytosol. Glycerol-3-phosphate acyltransferase (C16:0) (EC 2.3.1.15), encoded by WP_054659525.1 or WP_054660506.1.
- Glycerol 3-phosphate + Cis-hexadec-9-enoyl-[acyl-carrier protein] (n-C16:1) => 1-hexadec-9-enoyl-sn-glycerol 3-phosphate + Acyl carrier protein in the cytosol. Glycerol-3-phosphate acyltransferase (C16:1) (EC 2.3.1.15), encoded by WP_054659525.1 or WP_054660506.1.
- Glycerol 3-phosphate + Octadecanoyl-ACP (n-C18:0ACP) => 1-octadecanoyl-sn-glycerol 3-phosphate + Acyl carrier protein in the cytosol. Glycerol-3-phosphate acyltransferase (C18:0) (EC 2.3.1.15), encoded by WP_054659525.1 or WP_054660506.1.
- Glycerol 3-phosphate + Cis-octadec-11-enoyl-[acyl-carrier protein] (n-C18:1) => 1-octadec-11-enoyl-sn-glycerol 3-phosphate + Acyl carrier protein in the cytosol. Glycerol-3-phosphate acyltransferase (C18:1) (EC 2.3.1.15), encoded by WP_054659525.1 or WP_054660506.1.
- Glycerol 3-phosphate + Nicotinamide adenine dinucleotide <=> Dihydroxyacetone phosphate + H+ + Nicotinamide adenine dinucleotide - reduced in the cytosol. Glycerol-3-phosphate dehydrogenase (NAD) (EC 1.1.1.94), encoded by WP_056942445.1.
- 2-tetradecanoyl-sn-glycerol 3-phosphate + H2O => Glycerol 3-phosphate + 2 H+ + Tetradecanoate (n-C14:0) in the cytosol. Lysophospholipase L2 (2-acylglycerophosphotidate, n-C14:0) (EC 3.1.1.5), no gene assigned.
- 2-Acyl-sn-glycero-3-phosphoethanolamine (n-C14:0) + ATP + Tetradecanoate (n-C14:0) => AMP + Phosphatidylethanolamine (ditetradecanoyl, n-C14:0) + Diphosphate in the cytosol. 2-acyl-glycerophospho-ethanolamine acyltransferase (n-C14:0), no gene assigned.
- 2-hexadec-9-enoyl-sn-glycerol 3-phosphate + H2O => Glycerol 3-phosphate + 2 H+ + Hexadecenoate (n-C16:1) in the cytosol. Lysophospholipase L2 (2-acylglycerophosphotidate, n-C16:1), no gene assigned.
- 2-Acyl-sn-glycero-3-phosphoethanolamine (n-C16:1) + ATP + Hexadecenoate (n-C16:1) => AMP + Phosphatidylethanolamine (dihexadec-9enoyl, n-C16:1) + Diphosphate in the cytosol. 2-acyl-glycerophospho-ethanolamine acyltransferase (n-C16:1), no gene assigned.
- 2-octadecanoyl-sn-glycerol 3-phosphate + H2O => Glycerol 3-phosphate + 2 H+ + Octadecanoate (n-C18:0) in the cytosol. Lysophospholipase L2 (2-acylglycerophosphotidate, n-C18:0) (EC 3.1.1.5), no gene assigned.
- 2-octadec-11-enoyl-sn-glycerol 3-phosphate + H2O => Glycerol 3-phosphate + 2 H+ + Octadecenoate (n-C18:1) in the cytosol. Lysophospholipase L2 (2-acylglycerophosphotidate, n-C18:1), no gene assigned.
- 2-Acyl-sn-glycero-3-phosphoethanolamine (n-C12:0) + H2O => Dodecanoate (n-C12:0) + Sn-Glycero-3-phosphoethanolamine + H+ in the cytosol. Lysophospholipase L2 (2-acylglycerophosphoethanolamine, n-C12:0), no gene assigned.
- Sn-Glycero-3-phosphoethanolamine + H2O => Ethanolamine + Glycerol 3-phosphate + H+ in the cytosol. Glycerophosphodiester phosphodiesterase (Glycerophosphoethanolamine) (EC 3.1.4.46), encoded by WP_056942251.1 or WP_082593509.1.
- 2-Acyl-sn-glycero-3-phosphoethanolamine (n-C18:0) + H2O => Sn-Glycero-3-phosphoethanolamine + H+ + Octadecanoate (n-C18:0) in the cytosol. Lysophospholipase L2 (2-acylglycerophosphoethanolamine, n-C18:0) (EC 3.1.1.5), no gene assigned.
- 2-Acyl-sn-glycero-3-phosphoethanolamine (n-C18:1) + H2O => Sn-Glycero-3-phosphoethanolamine + H+ + Octadecenoate (n-C18:1) in the cytosol. Lysophospholipase L2 (2-acylglycerophosphoethanolamine, n-C18:1), no gene assigned.
- H2O + 1,2-ditetradec-7-enoyl-sn-glycerol 3-phosphate => 1,2-Diacyl-sn-glycerol (ditetradec-7-enoyl, n-C14:1) + Phosphate in the periplasm. Phosphatidate phosphatase (periplasmic, n-C14:1), encoded by WP_056942622.1.
- H2O + Phosphatidylglycerophosphate (didodecanoyl, n-C12:0) => Phosphatidylglycerol (didodecanoyl, n-C12:0) + Phosphate in the periplasm. Phosphatidylglycerol phosphate phosphatase (periplasm, n-C14:0) (EC 3.1.3.27), encoded by WP_056942622.1.
- 2 Phosphatidylglycerol (didodecanoyl, n-C12:0) <=> Cardiolipin (tetradodecanoyl, n-C12:0) + Glycerol in the periplasm. Cardiolipin synthase (periplasmic, n-C12:0), no gene assigned.
- Cardiolipin (tetradodecanoyl, n-C12:0) + H2O => H+ + 1,2-didodecanoyl-sn-glycerol 3-phosphate + Phosphatidylglycerol (didodecanoyl, n-C12:0) in the periplasm. Cardiolipin hydrolase (periplasm, n-C12:0), no gene assigned.
- H2O + 1,2-didodecanoyl-sn-glycerol 3-phosphate => 1,2-Diacyl-sn-glycerol (didodecanoyl, n-C12:0) + Phosphate in the periplasm. Phosphatidate phosphatase (periplasmic, n-C12:0), encoded by WP_056942622.1.
- H2O + 1,2-didodecanoyl-sn-glycerol 3-phosphate => 2-dodecanoyl-sn-glycerol 3-phosphate + Dodecanoate (n-C12:0) in the periplasm. Phospholipase A1 (phosphatidate, n-C12:0) (periplasm) (EC 3.1.1.32), no gene assigned.
- 2 Phosphatidylglycerol (ditetradecanoyl, n-C14:0) <=> Cardiolipin (tetratetradecanoyl, n-C14:0) + Glycerol in the periplasm. Cardiolipin synthase (periplasmic, n-C14:0), no gene assigned.
- Cardiolipin (tetratetradecanoyl, n-C14:0) + H2O => H+ + 1,2-ditetradecanoyl-sn-glycerol 3-phosphate + Phosphatidylglycerol (ditetradecanoyl, n-C14:0) in the periplasm. Cardiolipin hydrolase (periplasm, n-C14:0), no gene assigned.
- H2O + 1,2-ditetradecanoyl-sn-glycerol 3-phosphate => 1,2-Diacyl-sn-glycerol (ditetradecanoyl, n-C14:0) + Phosphate in the periplasm. Phosphatidate phosphatase (periplasmic, n-C14:0), encoded by WP_056942622.1.
- H2O + 1,2-ditetradecanoyl-sn-glycerol 3-phosphate => 2-tetradecanoyl-sn-glycerol 3-phosphate + Tetradecanoate (n-C14:0) in the periplasm. Phospholipase A1 (phosphatidate, n-C14:0) (periplasm) (EC 3.1.1.32), no gene assigned.
- 2 Phosphatidylglycerol (dihexadecanoyl, n-C16:0) <=> Cardiolipin (tetrahexadecanoyl, n-C16:0) + Glycerol in the periplasm. Cardiolipin synthase (periplasmic, n-C16:0), no gene assigned.
- Cardiolipin (tetrahexadecanoyl, n-C16:0) + H2O => H+ + 1,2-dihexadecanoyl-sn-glycerol 3-phosphate + Phosphatidylglycerol (dihexadecanoyl, n-C16:0) in the periplasm. Cardiolipin hydrolase (periplasm, n-C16:0), no gene assigned.
- H2O + 1,2-dihexadecanoyl-sn-glycerol 3-phosphate => 1,2-Diacyl-sn-glycerol (dihexadecanoyl, n-C16:0) + Phosphate in the periplasm. Phosphatidate phosphatase (periplasmic, n-C16:0) (EC 3.1.3.4), encoded by WP_056942622.1.
- H2O + Phosphatidylglycerol (dihexadecanoyl, n-C16:0) => 1-Acyl-sn-glycero-3-phosphoglycerol (n-C16:0) + H+ + Hexadecanoate (n-C16:0) in the periplasm. Phospholipase A2 (phosphatidylglycerol, n-C16:0) (periplasm), no gene assigned.
- 1-Acyl-sn-glycero-3-phosphoglycerol (n-C16:0) + H2O => Glycerophosphoglycerol + H+ + Hexadecanoate (n-C16:0) in the periplasm. Lysophospholipase L1 (2-acylglycerophosphoglycerol, n-C16:0) (periplasm), no gene assigned.
- Glycerophosphoglycerol + H2O => Glycerol + Glycerol 3-phosphate + H+ in the periplasm. Glycerophosphodiester phosphodiesterase (Glycerophosphoglycerol) (EC 3.1.4.46), no gene assigned.
- 2 Phosphatidylglycerol (dihexadec-9-enoyl, n-C16:1) <=> Cardiolipin (tetrahexadec-9-enoyl, n-C16:1) + Glycerol in the periplasm. Cardiolipin synthase (periplasmic, n-C16:1), no gene assigned.
- Cardiolipin (tetrahexadec-9-enoyl, n-C16:1) + H2O => H+ + 1,2-dihexadec-9-enoyl-sn-glycerol 3-phosphate + Phosphatidylglycerol (dihexadec-9-enoyl, n-C16:1) in the periplasm. Cardiolipin hydrolase (periplasm, n-C16:1), no gene assigned.
- H2O + 1,2-dihexadec-9-enoyl-sn-glycerol 3-phosphate => 1,2-Diacyl-sn-glycerol (dihexadec-9-enoyl, n-C16:1) + Phosphate in the periplasm. Phosphatidate phosphatase (periplasmic, n-C16:1), encoded by WP_056942622.1.
- H2O + 1,2-dihexadec-9-enoyl-sn-glycerol 3-phosphate => 2-hexadec-9-enoyl-sn-glycerol 3-phosphate + Hexadecenoate (n-C16:1) in the periplasm. Phospholipase A1 (phosphatidate, n-C16:1) (periplasm), no gene assigned.
- 2 Phosphatidylglycerol (dioctadecanoyl, n-C18:0) <=> Cardiolipin (tetraoctadecanoyl, n-C18:0) + Glycerol in the periplasm. Cardiolipin synthase (periplasmic, n-C18:0), no gene assigned.
- Cardiolipin (tetraoctadecanoyl, n-C18:0) + H2O => H+ + 1,2-dioctadecanoyl-sn-glycerol 3-phosphate + Phosphatidylglycerol (dioctadecanoyl, n-C18:0) in the periplasm. Cardiolipin hydrolase (periplasm, n-C18:0), no gene assigned.
- H2O + 1,2-dioctadecanoyl-sn-glycerol 3-phosphate => 1,2-Diacyl-sn-glycerol (dioctadecanoyl, n-C18:0) + Phosphate in the periplasm. Phosphatidate phosphatase (periplasmic, n-C18:0), encoded by WP_056942622.1.
- H2O + 1,2-dioctadecanoyl-sn-glycerol 3-phosphate => 2-octadecanoyl-sn-glycerol 3-phosphate + Octadecanoate (n-C18:0) in the periplasm. Phospholipase A1 (phosphatidate, n-C18:0) (periplasm) (EC 3.1.1.32), no gene assigned.
- 2 Phosphatidylglycerol (dioctadec-11-enoyl, n-C18:1) <=> Cardiolipin (tetraoctadec-11-enoyl, n-C18:1) + Glycerol in the periplasm. Cardiolipin synthase (periplasmic, n-C18:1), no gene assigned.
- Cardiolipin (tetraoctadec-11-enoyl, n-C18:1) + H2O => H+ + 1,2-dioctadec-11-enoyl-sn-glycerol 3-phosphate + Phosphatidylglycerol (dioctadec-11-enoyl, n-C18:1) in the periplasm. Cardiolipin hydrolase (periplasm, n-C18:1), no gene assigned.
- H2O + 1,2-dioctadec-11-enoyl-sn-glycerol 3-phosphate => 1,2-Diacyl-sn-glycerol (dioctadec-11-enoyl, n-C18:1) + Phosphate in the periplasm. Phosphatidate phosphatase (periplasmic, n-C18:1), encoded by WP_056942622.1.
- H2O + 1,2-dioctadec-11-enoyl-sn-glycerol 3-phosphate => 2-octadec-11-enoyl-sn-glycerol 3-phosphate + Octadecenoate (n-C18:1) in the periplasm. Phospholipase A1 (phosphatidate, n-C18:1) (periplasm), no gene assigned.
- H2O + Phosphatidylglycerophosphate (ditetradecanoyl, n-C14:0) => Phosphatidylglycerol (ditetradecanoyl, n-C14:0) + Phosphate in the periplasm. Phosphatidylglycerol phosphate phosphatase (periplasm, n-C14:0), encoded by WP_056942622.1.
- H2O + Phosphatidylglycerophosphate (dihexadecanoyl, n-C16:0) => Phosphatidylglycerol (dihexadecanoyl, n-C16:0) + Phosphate in the periplasm. Phosphatidylglycerol phosphate phosphatase (periplasm, n-C16:0) (EC 3.1.3.27), encoded by WP_056942622.1.
- H2O + Phosphatidylglycerophosphate (dihexadec-9-enoyl, n-C16:1) => Phosphatidylglycerol (dihexadec-9-enoyl, n-C16:1) + Phosphate in the periplasm. Phosphatidylglycerol phosphate phosphatase (periplasm, n-C16:1) (EC 3.1.3.27), encoded by WP_056942622.1.
- H2O + Phosphatidylglycerophosphate (dioctadecanoyl, n-C18:0) => Phosphatidylglycerol (dioctadecanoyl, n-C18:0) + Phosphate in the periplasm. Phosphatidylglycerol phosphate phosphatase (periplasm, n-C18:0) (EC 3.1.3.27), encoded by WP_056942622.1.
- H2O + Phosphatidylglycerophosphate (dioctadec-11-enoyl, n-C18:1) => Phosphatidylglycerol (dioctadec-11-enoyl, n-C18:1) + Phosphate in the periplasm. Phosphatidylglycerol phosphate phosphatase (periplasm, n-C18:1) (EC 3.1.3.27), encoded by WP_056942622.1.
- H2O + Phosphatidylethanolamine (didodecanoyl, n-C12:0) => 2-Acyl-sn-glycero-3-phosphoethanolamine (n-C12:0) + Dodecanoate (n-C12:0) + H+ in the periplasm. Phospholipase A1 (phosphatidylethanolamine, n-C12:0) (periplasm), no gene assigned.
- H2O + Phosphatidylethanolamine (ditetradecanoyl, n-C14:0) => 2-Acyl-sn-glycero-3-phosphoethanolamine (n-C14:0) + H+ + Tetradecanoate (n-C14:0) in the periplasm. Phospholipase A1 (phosphatidylethanolamine, n-C14:0) (periplasm), no gene assigned.
- H2O + Phosphatidylethanolamine (dihexadecanoyl, n-C16:0) => 2-Acyl-sn-glycero-3-phosphoethanolamine (n-C16:0) + H+ + Hexadecanoate (n-C16:0) in the periplasm. Phospholipase A1 (phosphatidylethanolamine, n-C16:0) (periplasm) (EC 3.1.1.32), no gene assigned.
- H2O + Phosphatidylethanolamine (dihexadec-9enoyl, n-C16:1) => 2-Acyl-sn-glycero-3-phosphoethanolamine (n-C16:1) + H+ + Hexadecenoate (n-C16:1) in the periplasm. Phospholipase A1 (phosphatidylethanolamine, n-C16:1) (periplasm), no gene assigned.
- H2O + Phosphatidylethanolamine (dioctadecanoyl, n-C18:0) => 2-Acyl-sn-glycero-3-phosphoethanolamine (n-C18:0) + H+ + Octadecanoate (n-C18:0) in the periplasm. Phospholipase A1 (phosphatidylethanolamine, n-C18:0) (periplasm) (EC 3.1.1.32), no gene assigned.
- H2O + Phosphatidylethanolamine (dioctadec-11-enoyl, n-C18:1) => 2-Acyl-sn-glycero-3-phosphoethanolamine (n-C18:1) + H+ + Octadecenoate (n-C18:1) in the periplasm. Phospholipase A1 (phosphatidylethanolamine, n-C18:1) (periplasm), no gene assigned.
- 1,2-Diacyl-sn-glycerol (ditetradec-7-enoyl, n-C14:1) + ATP => ADP + H+ + 1,2-ditetradec-7-enoyl-sn-glycerol 3-phosphate in the cytosol. Diacylglycerol kinase (n-C14:1), encoded by WP_056942120.1.
- H2O + 1,2-ditetradec-7-enoyl-sn-glycerol 3-phosphate => 1,2-Diacyl-sn-glycerol (ditetradec-7-enoyl, n-C14:1) + Phosphate in the cytosol. Phosphatidate phosphatase (n-C14:1), encoded by WP_056942622.1.